# Phenazine biosynthesis - Streptomyces olivoreticuli
KEGG pathway sov00405
Organism: Streptomyces olivoreticuli (Prokaryotes > Bacteria > Actinomycetota > Streptomyces)
Derived from the reference map by orthology, which does not show that the pathway is active here.
Class: Metabolism > Biosynthesis of other secondary metabolites

Reactions
- Chorismate => 2-Amino-2-deoxyisochorismate. 2-Amino-2-deoxyisochorismate + L-Glutamate <=> Chorismate + L-Glutamine (R08956, EC 2.6.1.86). Catalysed by 2-amino-4-deoxychorismate synthase: QZH56_26835.
- 5-Methylphenazine-1-carboxylate => Pyocyanine. 5-Methylphenazine-1-carboxylate + NADH + Oxygen <=> Pyocyanine + NAD+ + CO2 + H2O (R11346, EC 1.14.13.218). Catalysed by 5-methylphenazine-1-carboxylate 1-monooxygenase: QZH56_32905.
- Chorismate => Anthranilate. Chorismate + L-Glutamine <=> Anthranilate + Pyruvate + L-Glutamate (R00986, EC 4.1.3.27). Catalysed by anthranilate synthase component I: QZH56_27200.
- Phenazine-1-carboxylate => 1-Hydroxyphenazine. Phenazine-1-carboxylate + NADH + Oxygen + H+ <=> 1-Hydroxyphenazine + NAD+ + CO2 + H2O (R11578, EC 1.14.13.218). Catalysed by 5-methylphenazine-1-carboxylate 1-monooxygenase: QZH56_32905.
